# D-Amino acid metabolism - Methylibium petroleiphilum
KEGG pathway mpt00470
Organism: Methylibium petroleiphilum (Prokaryotes > Bacteria > Betaproteobacteria > Methylibium)
The steps and any description are KEGG's general ones. This genome's genes are matched to them by orthology.
Class: Metabolism > Metabolism of other amino acids

Reactions:
* D-Ornithine <=> 5-Amino-2-oxopentanoic acid. D-Ornithine + 2-Oxo acid <=> 5-Amino-2-oxopentanoic acid + D-Amino acid (R02459, EC 2.6.1.21). Catalysed by D-alanine transaminase: Mpe_A0312.
* D-Arginine <=> 5-Guanidino-2-oxopentanoate. D-Arginine + 2-Oxo acid <=> 5-Guanidino-2-oxopentanoate + D-Amino acid (R02924, EC 2.6.1.21). Catalysed by D-alanine transaminase: Mpe_A0312.
* L-Alanine <=> D-Alanine (R00401, EC 5.1.1.1). Catalysed by alanine racemase: Mpe_A3562.
* D-Alanine <=> Pyruvate. D-Alanine + 2-Oxoglutarate <=> Pyruvate + D-Glutamate (R01148, EC 2.6.1.21). Catalysed by D-alanine transaminase: Mpe_A0312.
* D-Alanine => D-Alanyl-D-alanine. ATP + 2 D-Alanine <=> ADP + Orthophosphate + D-Alanyl-D-alanine (R01150, EC 6.3.2.4). Catalysed by D-alanine-D-alanine ligase: Mpe_A0464.
* D-Alanine <=> Pyruvate. D-Amino acid + Pyruvate <=> 2-Oxo acid + D-Alanine (R01344, EC 2.6.1.21). Catalysed by D-alanine transaminase: Mpe_A0312.
* D-Glutamine => D-Glutamate. D-Glutamine + H2O <=> D-Glutamate + Ammonia (R01579, EC 3.5.1.38). Catalysed by glutamin-(asparagin-)ase: Mpe_A1913.
* D-Glutamate => UDP-N-acetylmuramoyl-L-alanyl-D-glutamate. ATP + UDP-N-acetylmuramoyl-L-alanine + D-Glutamate <=> ADP + Orthophosphate + UDP-N-acetylmuramoyl-L-alanyl-D-glutamate (R02783, EC 6.3.2.9). Catalysed by UDP-N-acetylmuramoylalanine--D-glutamate ligase: Mpe_A0460.
* L-Glutamate <=> D-Glutamate (R00260, EC 5.1.1.3). Catalysed by glutamate racemase: Mpe_A1295.
* D-Phenylalanine => Phenylpyruvate. D-Phenylalanine + H2O + Quinone <=> Phenylpyruvate + Ammonia + Hydroquinone (R01374, EC 1.4.5.1). Catalysed by D-amino-acid dehydrogenase: Mpe_A1981, Mpe_A3520.
* D-Phenylalanine <=> Phenylpyruvate. D-Phenylalanine + 2-Oxoglutarate <=> Phenylpyruvate + D-Glutamate (R01582, EC 2.6.1.21). Catalysed by D-alanine transaminase: Mpe_A0312.
* D-Threonine <=> Acetaldehyde + Glycine. D-Threonine <=> Glycine + Acetaldehyde (R08195, EC 4.1.2.42). Catalysed by D-threonine aldolase: Mpe_A0329.
* LL-2,6-Diaminoheptanedioate <=> meso-2,6-Diaminoheptanedioate (R02735, EC 5.1.1.7). Catalysed by diaminopimelate epimerase: Mpe_A3245.
* meso-2,6-Diaminoheptanedioate => L-Lysine. meso-2,6-Diaminoheptanedioate <=> L-Lysine + CO2 (R00451, EC 4.1.1.20). Catalysed by diaminopimelate decarboxylase: Mpe_A3116.
* D-Lysine => 6-Amino-2-oxohexanoate. D-Lysine + 2-Oxo acid <=> 6-Amino-2-oxohexanoate + D-Amino acid (R02851, EC 2.6.1.21). Catalysed by D-alanine transaminase: Mpe_A0312.
